Riboflavin biosynthesis in Mycobacterium ahvazicum

Class: Cofactor biosynthesis. Proteins placed by automatic annotation (unreviewed entries).

Sub-pathway: 2-hydroxy-3-oxobutyl phosphate from D-ribulose 5-phosphate
Step 1 of 1: 3,4-dihydroxy-2-butanone-4-phosphate synthase (EC 4.1.99.12); GTP cyclohydrolase II (EC 3.5.4.25). Genes: ribBA (MAAFP003_2169, A0A2K4Y9M4)
  D-ribulose 5-phosphate = (2S)-2-hydroxy-3-oxobutyl phosphate + formate + H(+) [RHEA:18457]
  GTP + 4 H2O = 2,5-diamino-6-hydroxy-4-(5-phosphoribosylamino)-pyrimidine + formate + 2 phosphate + 3 H(+) [RHEA:23704]

Sub-pathway: 5-amino-6-(D-ribitylamino)uracil from GTP
Step 2 of 4: diaminohydroxyphosphoribosylaminopyrimidine deaminase (EC 3.5.4.26); 5-amino-6-(5-phosphoribosylamino)uracil reductase (EC 1.1.1.193). Genes: MAAFP003_2163 (A0A2K4Y9M9)
  2,5-diamino-6-hydroxy-4-(5-phosphoribosylamino)-pyrimidine + H2O + H(+) = 5-amino-6-(5-phospho-D-ribosylamino)uracil + NH4(+) [RHEA:21868]
  5-amino-6-(5-phospho-D-ribitylamino)uracil + NADP(+) = 5-amino-6-(5-phospho-D-ribosylamino)uracil + NADPH + H(+) [RHEA:17845]

Sub-pathway: riboflavin from 2-hydroxy-3-oxobutyl phosphate and 5-amino-6-(D-ribitylamino)uracil
Step 1 of 2: 6,7-dimethyl-8-ribityllumazine synthase (EC 2.5.1.78). Genes: MAAFP003_2170 (A0A2K4Y9M7)
  (2S)-2-hydroxy-3-oxobutyl phosphate + 5-amino-6-(D-ribitylamino)uracil = 6,7-dimethyl-8-(1-D-ribityl)lumazine + phosphate + 2 H2O + H(+) [RHEA:26152]
